1-deoxy-D-xylulose 5-phosphate biosynthesis in Nonomuraea endophytica

Class: Metabolic intermediate biosynthesis. Proteins placed by automatic annotation (unreviewed entries).

Sub-pathway: 1-deoxy-D-xylulose 5-phosphate from D-glyceraldehyde 3-phosphate and pyruvate
Step 1 of 1: 1-deoxy-D-xylulose-5-phosphate synthase (EC 2.2.1.7). Genes: dxs (HNR40_005599, A0A7W8A5V2), dxs (HNR40_008545, A0A7W8AB62)
  D-glyceraldehyde 3-phosphate + pyruvate + H(+) = 1-deoxy-D-xylulose 5-phosphate + CO2 [RHEA:12605]
